Pathway: interleukin-2 signaling pathway
Species: Chlorocebus sabaeus
Database: Rat Genome Database Pathway Ontology annotations
Description: Interleukin-2 is the prototypical member of the interleukin-2 family of cytokines. The signaling pathway initiated by Il-2 and the other family members activates the Jak-Stat intracellular cascade to regulate T cell, innate and adaptive immune responses.
Identifier: PW:0000907
Parent terms: is a interleukin-2 family mediated signaling pathway
Evidence codes: ISO sequence orthology

Genes annotated directly: ISO from PID (54):
- JAK1 (Janus kinase 1)
- MAPK8 (mitogen-activated protein kinase 8)
- MAPK3 (mitogen-activated protein kinase 3)
- STAT3 (signal transducer and activator of transcription 3)
- MAPK11 (mitogen-activated protein kinase 11)
- SOCS2 (suppressor of cytokine signaling 2)
- NRAS (NRAS proto-oncogene, GTPase)
- STAM2 (signal transducing adaptor molecule 2)
- PPP2R5D (protein phosphatase 2 regulatory subunit B'delta)
- PTPN11 (protein tyrosine phosphatase non-receptor type 11)
- SYK (spleen associated tyrosine kinase)
- JAK3 (Janus kinase 3)
- LOC103243413 (signal transducer and activator of transcription 5B)
- JUN (Jun proto-oncogene, AP-1 transcription factor subunit)
- IL2RA (interleukin 2 receptor subunit alpha)
- MAP2K1 (mitogen-activated protein kinase kinase 1)
- IKZF3 (IKAROS family zinc finger 3)
- MAPK1 (mitogen-activated protein kinase 1)
- PTK2B (protein tyrosine kinase 2 beta)
- IL2 (interleukin 2)
- STAT5A (signal transducer and activator of transcription 5A)
- SHC1 (SHC adaptor protein 1)
- RHOA (ras homolog family member A)
- RAF1 (Raf-1 proto-oncogene, serine/threonine kinase)
- PIK3CA (phosphatidylinositol-4,5-bisphosphate 3-kinase catalytic subunit alpha)
- MAP2K2 (mitogen-activated protein kinase kinase 2)
- GRB2 (growth factor receptor bound protein 2)
- SOCS3 (suppressor of cytokine signaling 3)
- CISH (cytokine inducible SH2 containing protein)
- STAT1 (signal transducer and activator of transcription 1)
- SOS1 (SOS Ras/Rac guanine nucleotide exchange factor 1)
- FYN (FYN proto-oncogene, Src family tyrosine kinase)
- MAPK14 (mitogen-activated protein kinase 14)
- IL2RB (interleukin 2 receptor subunit beta)
- CDK2 (cyclin dependent kinase 2)
- MAPK9 (mitogen-activated protein kinase 9)
- IL2RG (interleukin 2 receptor subunit gamma)
- PIK3R1 (phosphoinositide-3-kinase regulatory subunit 1)
- STAM (signal transducing adaptor molecule)
- BCL2 (BCL2 apoptosis regulator)
- SOCS1 (suppressor of cytokine signaling 1)
- IRS2 (insulin receptor substrate 2)
- GAB2 (GRB2 associated binding protein 2)
- MYC (MYC proto-oncogene, bHLH transcription factor)
- IRS1 (insulin receptor substrate 1)
- DOK2 (docking protein 2)
- FOS (Fos proto-oncogene, AP-1 transcription factor subunit)
- PRKCE (protein kinase C epsilon)
- PRKCB (protein kinase C beta)
- RASA1 (RAS p21 protein activator 1)
- HRAS (HRas proto-oncogene, GTPase)
- MAPKAPK2 (MAPK activated protein kinase 2)
- IFNG (interferon gamma)
- LCK (LCK proto-oncogene, Src family tyrosine kinase)
